PIP4K2C: predicted functional interactions
Reactome functional interaction network. Organism: Homo sapiens.

- PIP4K2C has a predicted functional interaction (classifier score) with PI4KA (0.90).